EMBL GEMs Methylobacterium nodulans ORS 2060: genome-scale metabolic model of Methylobacterium nodulans ORS 2060
Built automatically with CarveMe from the RefSeq genome (Machado et al. 2018, PMID 30192979).

The model has 1995 reactions, 1365 metabolites and 1171 genes. Metabolites by compartment: cytosol 927, periplasm 230, extracellular space 208.
The model file names no subsystems; reactions are grouped by the subsystem or pathway that their identifiers have in BiGG, VMH, KEGG or MetaCyc, so a group may be only a fragment of its pathway.

Subsystems (reactions, genes):
- Exchange and demand reactions: 209, 0
- Transport, Inner Membrane: 166, 138
- Glycerophospholipid metabolism: 166, 24
- Cofactor and Prosthetic Group Biosynthesis: 140, 135
- Cell Envelope Biosynthesis: 133, 70
- Alternate Carbon Metabolism: 114, 123
- Transport, Outer Membrane Porin: 95, 4
- Transport: 92, 111
- Nucleotide Salvage Pathway: 80, 56
- Membrane Lipid Metabolism: 54, 42
- Inorganic Ion Transport and Metabolism: 52, 49
- Arginine and proline metabolism: 42, 40
- Transport, extracellular: 38, 20
- Murein Recycling: 30, 19
- Transport, Outer Membrane: 28, 7
- Oxidative Phosphorylation: 28, 35
- Purine and Pyrimidine Biosynthesis: 20, 22
- Tyrosine, Tryptophan, and Phenylalanine Metabolism: 20, 30
- Valine, leucine, and isoleucine metabolism: 19, 26
- Glycolysis / Gluconeogenesis: 19, 31
- Reactions with no subsystem: 18, 17
- Methionine Metabolism: 17, 19
- Lysine metabolism: 16, 9
- Carbohydrates and related molecules: 14, 10
- Histidine metabolism: 14, 16
- PHAs Metabolism: 14, 3
- Threonine and Lysine Metabolism: 13, 24
- Folate Metabolism: 13, 12
- Citric Acid Cycle: 12, 20
- Cysteine Metabolism: 12, 25
- Membrane Metabolism: 12, 2
- Pentose phosphate pathway: 12, 16
- Aromatic Compounds Degradation, B Ketoadipate pathway: 11, 15
- Glycine and Serine Metabolism: 11, 16
- Lipopolysaccharide Biosynthesis / Recycling: 11, 10
- Murein Biosynthesis: 11, 11
- Pyruvate metabolism: 10, 13
- Alanine and Aspartate Metabolism: 9, 16
- Nitrogen metabolism: 9, 11
- Tyrosine metabolism: 8, 5
- Amino acids and related molecules: 8, 6
- Phosphate and sulfur: 8, 3
- Vitamins and Cofactor Biosynthesis: 7, 5
- Valine, leucine and isoleucine degradation: 7, 6
- 4 hydroxyphenylacetate catabolism: 6, 4
- Aromatic Compound degradation: 6, 5
- Methylglyoxal Metabolism: 6, 10
- Fatty acid activation: 6, 5
- Anaplerotic Reactions: 6, 11
- NAD Metabolism: 6, 3
- Lipids: 5, 3
- Glutamate metabolism: 5, 12
- Central Metabolism: 4, 9
- Glycine, serine, alanine, and threonine metabolism: 4, 4
- Glycolysis: 3, 3
- Aromatic Acid Breakdown: 3, 3
- Fatty Acid Degradation: 3, 8
- Propanoate metabolism: 3, 3
- Butanoate metabolism: 3, 4
- Nucleotide Metabolism: 3, 3
- Sulfur metabolism: 3, 3
- Glycine, serine and threonine metabolism: 3, 7
- Folate biosynthesis: 3, 4
- Pyrimidine catabolism: 3, 1
- Polyprenyl Metabolism: 3, 2
- Energy Metabolism: 3, 5
- Fatty Acid Metabolism: 3, 0
- Fructose and mannose metabolism: 3, 4
- Mannan Metabolism: 3, 1
- Glyoxylate Metabolism: 3, 3
- Glyoxylate and dicarboxylate metabolism: 3, 8
- Nucleotides and nucleic acids: 3, 5
- Nucleotides: 2, 3
- TCA cycle: 2, 3
- Glycerolipid metabolism: 2, 5
- Redox Metabolism: 2, 3
- Alternate Carbon and Nitrogen source, Amines and Polyamines Metabolism: 2, 3
- Other Amino Acid Metabolism: 2, 5
- Pyrimidine metabolism: 2, 1
- Riboflavin metabolism: 2, 3
- Galactose metabolism: 2, 0
- Putative Transporters: 2, 1
- Terpenoid backbone biosynthesis: 2, 2
- Starch and sucrose metabolism: 2, 2
- Biomass and maintenance functions: 2, 3
- Gluconeogenesis: 2, 3
- Respiration: 2, 2
- Benzoate degradation: 1, 3
- Urea cycle and metabolism of amino groups: 1, 1
- Pentose and glucuronate interconversions: 1, 1
- Pyruvate Met: 1, 1
- Coenzymes and prosthetic groups: 1, 1
- Purine metabolism (De novo): 1, 2
- Stickland Reaction: 1, 1
- Ubiquinone Biosynthesis: 1, 1
- Cellulose Metabolism: 1, 0
- Phenylacetyl-CoA pathway: 1, 3
- Methane metabolism: 1, 6
- Wood Ljungadhl Pathway: 1, 1
- Membrane bioenergetics: 1, 0
- Photosynthesis: 1, 0
- Calvin cycle/Pentose phosphate pathway: 1, 1
- Glutathione metabolism: 1, 2
- Inositol phosphate metabolism: 1, 3
- 1 2 Propanediol Catabolism: 1, 1
- Inositol Metabolism: 1, 2
- Other: 1, 0
- Amino Acid Metabolism: 1, 2
- Photorespiration/Glyoxylate Degredation: 1, 1
- Phenylalanine metabolism: 1, 8
- Vitamin B6 metabolism: 1, 1
- Alternate Carbon source: 1, 0
- Secondary transporters: 1, 0
- Cofactor Metabolism: 1, 1
- Alanine, aspartate and glutamate metabolism: 1, 1
- Oxidoreduction of electron transfer metabolites: 1, 1
- SUCC transport: 1, 1
- SUC transport: 1, 0
- Cofactor and Prosthetic Group Metabolism: 1, 3
- ATP-driven transport: 1, 5
- Tryptophan metabolism: 1, 4
- Transport, ABC system: 1, 5

Biomass reaction Biomass reaction: 0.000215957 10-Formyltetrahydrofolate + 0.497466 L-Alanine + 0.000215957 S-Adenosyl-L-methionine + 0.286451 L-Arginine + 0.233442 L-Asparagine + 0.233442 L-Aspartate + 52.4155 ATP + 0.00504062 Calcium + 0.00504062 Chloride + 0.000557809 Coenzyme A + 9.68419e-05 Co2+ + 0.129292 CTP + 0.000686609 Cu2+ + 0.0886878 L-Cysteine + 0.0253397 DATP + 0.0261638 DCTP + 0.0261638 DGTP + 0.0253397 DTTP + 0.000215957 Flavin adenine dinucleotide oxidized + 0.00650293 Fe2+ + 0.00756142 Fe3+ + 0.254849 L-Glutamine + 0.254849 L-Glutamate + 0.59329 Glycine + 0.208303 GTP + 47.0666 H2O + 0.0917461 L-Histidine + 0.281354 L-Isoleucine + 0.189029 Potassium + 0.436303 L-Leucine + 0.332324 L-Lysine + 0.148832 L-Methionine + 0.00840103 Magnesium + 0.000215957 5,10-Methylenetetrahydrofolate + 0.000669178 Mn2+ + 9.68419e-05 Menaquinol 8 + 0.00177318 Nicotinamide adenine dinucleotide + 0.000432883 Nicotinamide adenine dinucleotide phosphate + 0.179414 L-Phenylalanine + 0.214074 L-Proline + 0.000215957 Pyridoxal 5'-phosphate + 0.000215957 Riboflavin + 0.208977 L-Serine + 0.004201 Sulfate + 0.000215957 5,6,7,8-Tetrahydrofolate + 0.000215957 Thiamine diphosphate + 0.245675 L-Threonine + 0.0550478 L-Tryptophan + 0.133541 L-Tyrosine + 0.0968419 Undecaprenyl-diphospho-N-acetylmuramoyl-(N-acetylglucosamine)-L-ala-D-glu-meso-2,6-diaminopimeloyl-D-ala-D-ala + 0.139553 UTP + 0.409798 L-Valine + 0.000330231 Zinc => 52.2462 ADP + 52.2462 H+ + 52.242 Phosphate + 0.749462 Diphosphate